Organism: Zostera marina
Source: MapMan bin assignment (PLAZA 5.0)

Genes assigned to this bin (1):
- Zosma03g17810

MapMan bin: Protein homeostasis > ubiquitin-proteasome system > N-degron pathways > Pro/N-degron pathway > GID ubiquitination complex > component GID9
Identifier: 19.2.1.3.1.9
Parent bin: Protein homeostasis > ubiquitin-proteasome system > N-degron pathways > Pro/N-degron pathway > GID ubiquitination complex
